Organism: Brevibacterium picturae. Proteins placed by automatic annotation (unreviewed entries).

Sub-pathway: 5-aminolevulinate from L-glutamyl-tRNA(Glu)
Step 1 of 2: glutamyl-tRNA reductase (EC 1.2.1.70); hydroxymethylbilane synthase (EC 2.5.1.61). Genes: hemC (SAMN04489751_0682, A0A1H1MKL8)
  (S)-4-amino-5-oxopentanoate + tRNA(Glu) + NADP(+) = L-glutamyl-tRNA(Glu) + NADPH + H(+) [RHEA:12344]
  4 porphobilinogen + H2O = hydroxymethylbilane + 4 NH4(+) [RHEA:13185]
Step 2 of 2: glutamate-1-semialdehyde 2,1-aminomutase (EC 5.4.3.8). Genes: hemL (SAMN04489751_0678, A0A1H1MJU5)
  (S)-4-amino-5-oxopentanoate = 5-aminolevulinate [RHEA:14265]

Sub-pathway: coproporphyrinogen-III from 5-aminolevulinate
Step 1 of 4: porphobilinogen synthase (EC 4.2.1.24). Genes: SAMN04489751_0680 (A0A1H1MKC7)
  2 5-aminolevulinate = porphobilinogen + 2 H2O + H(+) [RHEA:24064]
Step 4 of 4: uroporphyrinogen decarboxylase (EC 4.1.1.37). Genes: hemE (SAMN04489751_3710, A0A1H1XHS8)
  uroporphyrinogen III + 4 H(+) = coproporphyrinogen III + 4 CO2 [RHEA:19865]

Pathway: protoporphyrin-IX biosynthesis (porphyrin-containing compound metabolism) in Brevibacterium picturae.
